DNA damage response > homologous recombination repair (HR) > DNA resection MRE11-RAD50-NBS1 (MRN) complex > component RAD50
Durio zibethinus, MapMan bin assignment (PLAZA 5.0)

Identifier: 14.3.3.2
Parent bin: DNA damage response > homologous recombination repair (HR) > DNA resection MRE11-RAD50-NBS1 (MRN) complex

Genes assigned to this bin (1):
- Duzib151G0179
